Organism: Aquilegia oxysepala
Source: MapMan bin assignment (PLAZA 5.0)

NADH:cytochrome-b5 reductase (1):
Aqoxy1G00099

Shuttle hemoprotein (6):
Aqoxy2G01883, Aqoxy6G02773, Aqoxy1G01296, Aqoxy6G01895, Aqoxy3G01563, Aqoxy7G00023

MapMan bin: Cell wall organisation > cutin and suberin > cuticular lipid formation > alkane-forming pathway > CER1-CER3 alkane-forming complex > electron supply module
Identifier: 21.9.1.7.1.3
Parent bin: Cell wall organisation > cutin and suberin > cuticular lipid formation > alkane-forming pathway > CER1-CER3 alkane-forming complex
Child terms with annotated genes: Cell wall organisation > cutin and suberin > cuticular lipid formation > alkane-forming pathway > CER1-CER3 alkane-forming complex > electron supply module > NADH:cytochrome-b5 reductase (CBR) (1); Cell wall organisation > cutin and suberin > cuticular lipid formation > alkane-forming pathway > CER1-CER3 alkane-forming complex > electron supply module > electron shuttle hemoprotein (Cyt-b5) (6)
